Rsa1.0_02015.1_g00004.1 targets
Raphanus sativus, PlantRegMap

Method: promoter motif matches that lie in conserved elements or pass the FunTFBS conservation filter

Targets with a functional binding site (FunTFBS) (262):
Rsa1.0_00001.1_g00040.1, Rsa1.0_00014.1_g00003.1, Rsa1.0_00015.1_g00079.1, Rsa1.0_00016.1_g00007.1, Rsa1.0_00016.1_g00027.1, Rsa1.0_00016.1_g00079.1, Rsa1.0_00016.1_g00128.1, Rsa1.0_00016.1_g00132.1, Rsa1.0_00017.1_g00019.1, Rsa1.0_00018.1_g00002.1, Rsa1.0_00022.1_g00006.1, Rsa1.0_00023.1_g00027.1, Rsa1.0_00025.1_g00054.1, Rsa1.0_00033.1_g00048.1, Rsa1.0_00034.1_g00043.1, Rsa1.0_00039.1_g00006.1, Rsa1.0_00039.1_g00007.1, Rsa1.0_00040.1_g00028.1, Rsa1.0_00053.1_g00030.1, Rsa1.0_00053.1_g00031.1, Rsa1.0_00056.1_g00042.1, Rsa1.0_00064.1_g00047.1, Rsa1.0_00068.1_g00018.1, Rsa1.0_00071.1_g00003.1, Rsa1.0_00072.1_g00006.1,
Rsa1.0_00075.1_g00014.1, Rsa1.0_00087.1_g00038.1, Rsa1.0_00092.1_g00018.1, Rsa1.0_00092.1_g00040.1, Rsa1.0_00100.1_g00031.1, Rsa1.0_00105.1_g00025.1, Rsa1.0_00108.1_g00013.1, Rsa1.0_00115.1_g00027.1, Rsa1.0_00116.1_g00006.1, Rsa1.0_00116.1_g00033.1, Rsa1.0_00119.1_g00033.1, Rsa1.0_00123.1_g00032.1, Rsa1.0_00130.1_g00023.1, Rsa1.0_00138.1_g00016.1, Rsa1.0_00138.1_g00023.1, Rsa1.0_00150.1_g00018.1, Rsa1.0_00152.1_g00028.1, Rsa1.0_00153.1_g00004.1, Rsa1.0_00153.1_g00005.1, Rsa1.0_00153.1_g00007.1, Rsa1.0_00153.1_g00029.1, Rsa1.0_00159.1_g00046.1, Rsa1.0_00176.1_g00014.1, Rsa1.0_00178.1_g00009.1, Rsa1.0_00179.1_g00003.1,
Rsa1.0_00179.1_g00004.1, Rsa1.0_00179.1_g00064.1, Rsa1.0_00190.1_g00037.1, Rsa1.0_00201.1_g00041.1, Rsa1.0_00207.1_g00027.1, Rsa1.0_00208.1_g00007.1, Rsa1.0_00211.1_g00023.1, Rsa1.0_00213.1_g00007.1, Rsa1.0_00224.1_g00007.1, Rsa1.0_00234.1_g00001.1, Rsa1.0_00235.1_g00007.1, Rsa1.0_00243.1_g00018.1, Rsa1.0_00253.1_g00035.1, Rsa1.0_00262.1_g00014.1, Rsa1.0_00263.1_g00020.1, Rsa1.0_00269.1_g00017.1, Rsa1.0_00269.1_g00032.1, Rsa1.0_00280.1_g00006.1, Rsa1.0_00280.1_g00019.1, Rsa1.0_00280.1_g00020.1, Rsa1.0_00283.1_g00011.1, Rsa1.0_00285.1_g00005.1, Rsa1.0_00288.1_g00009.1, Rsa1.0_00307.1_g00014.1, Rsa1.0_00308.1_g00005.1,
Rsa1.0_00308.1_g00006.1, Rsa1.0_00308.1_g00019.1, Rsa1.0_00318.1_g00018.1, Rsa1.0_00326.1_g00006.1, Rsa1.0_00339.1_g00026.1, Rsa1.0_00340.1_g00005.1, Rsa1.0_00356.1_g00007.1, Rsa1.0_00362.1_g00003.1, Rsa1.0_00371.1_g00012.1, Rsa1.0_00380.1_g00018.1, Rsa1.0_00381.1_g00010.1, Rsa1.0_00382.1_g00004.1, Rsa1.0_00387.1_g00007.1, Rsa1.0_00401.1_g00010.1, Rsa1.0_00401.1_g00011.1, Rsa1.0_00403.1_g00002.1, Rsa1.0_00409.1_g00018.1, Rsa1.0_00416.1_g00013.1, Rsa1.0_00420.1_g00011.1, Rsa1.0_00430.1_g00014.1, Rsa1.0_00438.1_g00011.1, Rsa1.0_00445.1_g00009.1, Rsa1.0_00473.1_g00014.1, Rsa1.0_00481.1_g00013.1, Rsa1.0_00486.1_g00012.1,
Rsa1.0_00513.1_g00012.1, Rsa1.0_00533.1_g00003.1, Rsa1.0_00535.1_g00013.1, Rsa1.0_00549.1_g00012.1, Rsa1.0_00552.1_g00011.1, Rsa1.0_00556.1_g00003.1, Rsa1.0_00560.1_g00008.1, Rsa1.0_00567.1_g00009.1, Rsa1.0_00578.1_g00006.1, Rsa1.0_00585.1_g00006.1, Rsa1.0_00592.1_g00004.1, Rsa1.0_00600.1_g00012.1, Rsa1.0_00601.1_g00012.1, Rsa1.0_00601.1_g00013.1, Rsa1.0_00627.1_g00012.1, Rsa1.0_00636.1_g00016.1, Rsa1.0_00644.1_g00009.1, Rsa1.0_00654.1_g00014.1, Rsa1.0_00661.1_g00026.1, Rsa1.0_00694.1_g00006.1, Rsa1.0_00696.1_g00002.1, Rsa1.0_00706.1_g00024.1, Rsa1.0_00710.1_g00002.1, Rsa1.0_00710.1_g00003.1, Rsa1.0_00711.1_g00014.1,
Rsa1.0_00741.1_g00012.1, Rsa1.0_00741.1_g00013.1, Rsa1.0_00745.1_g00008.1, Rsa1.0_00752.1_g00016.1, Rsa1.0_00760.1_g00007.1, Rsa1.0_00777.1_g00006.1, Rsa1.0_00785.1_g00008.1, Rsa1.0_00807.1_g00002.1, Rsa1.0_00816.1_g00001.1, Rsa1.0_00833.1_g00001.1, Rsa1.0_00850.1_g00007.1, Rsa1.0_00853.1_g00007.1, Rsa1.0_00865.1_g00012.1, Rsa1.0_00871.1_g00003.1, Rsa1.0_00886.1_g00005.1, Rsa1.0_00916.1_g00001.1, Rsa1.0_00920.1_g00011.1, Rsa1.0_00929.1_g00005.1, Rsa1.0_00939.1_g00017.1, Rsa1.0_01005.1_g00008.1, Rsa1.0_01013.1_g00007.1, Rsa1.0_01035.1_g00007.1, Rsa1.0_01042.1_g00012.1, Rsa1.0_01043.1_g00013.1, Rsa1.0_01058.1_g00012.1,
Rsa1.0_01077.1_g00005.1, Rsa1.0_01077.1_g00006.1, Rsa1.0_01081.1_g00018.1, Rsa1.0_01098.1_g00003.1, Rsa1.0_01104.1_g00007.1, Rsa1.0_01115.1_g00004.1, Rsa1.0_01149.1_g00002.1, Rsa1.0_01160.1_g00001.1, Rsa1.0_01162.1_g00007.1, Rsa1.0_01178.1_g00004.1, Rsa1.0_01191.1_g00010.1, Rsa1.0_01226.1_g00001.1, Rsa1.0_01286.1_g00011.1, Rsa1.0_01290.1_g00002.1, Rsa1.0_01296.1_g00006.1, Rsa1.0_01356.1_g00004.1, Rsa1.0_01376.1_g00009.1, Rsa1.0_01381.1_g00007.1, Rsa1.0_01396.1_g00011.1, Rsa1.0_01401.1_g00010.1, Rsa1.0_01403.1_g00001.1, Rsa1.0_01419.1_g00005.1, Rsa1.0_01437.1_g00002.1, Rsa1.0_01439.1_g00003.1, Rsa1.0_01441.1_g00004.1,
Rsa1.0_01441.1_g00005.1, Rsa1.0_01455.1_g00008.1, Rsa1.0_01460.1_g00008.1, Rsa1.0_01466.1_g00003.1, Rsa1.0_01506.1_g00004.1, Rsa1.0_01506.1_g00005.1, Rsa1.0_01511.1_g00006.1, Rsa1.0_01524.1_g00004.1, Rsa1.0_01527.1_g00005.1, Rsa1.0_01591.1_g00004.1, Rsa1.0_01632.1_g00009.1, Rsa1.0_01740.1_g00007.1, Rsa1.0_01740.1_g00008.1, Rsa1.0_01782.1_g00001.1, Rsa1.0_01836.1_g00003.1, Rsa1.0_01879.1_g00001.1, Rsa1.0_01881.1_g00008.1, Rsa1.0_01934.1_g00003.1, Rsa1.0_02010.1_g00002.1, Rsa1.0_02029.1_g00007.1, Rsa1.0_02040.1_g00006.1, Rsa1.0_02045.1_g00006.1, Rsa1.0_02060.1_g00006.1, Rsa1.0_02120.1_g00005.1, Rsa1.0_02189.1_g00004.1,
Rsa1.0_02190.1_g00002.1, Rsa1.0_02190.1_g00003.1, Rsa1.0_02200.1_g00003.1, Rsa1.0_02305.1_g00006.1, Rsa1.0_02310.1_g00009.1, Rsa1.0_02313.1_g00001.1, Rsa1.0_02313.1_g00002.1, Rsa1.0_02315.1_g00003.1, Rsa1.0_02389.1_g00003.1, Rsa1.0_02416.1_g00009.1, Rsa1.0_02450.1_g00004.1, Rsa1.0_02589.1_g00012.1, Rsa1.0_02597.1_g00005.1, Rsa1.0_02783.1_g00003.1, Rsa1.0_02859.1_g00008.1, Rsa1.0_02885.1_g00004.1, Rsa1.0_02890.1_g00001.1, Rsa1.0_02937.1_g00003.1, Rsa1.0_02954.1_g00003.1, Rsa1.0_03065.1_g00002.1, Rsa1.0_03068.1_g00002.1, Rsa1.0_03085.1_g00003.1, Rsa1.0_03087.1_g00005.1, Rsa1.0_03137.1_g00002.1, Rsa1.0_03149.1_g00005.1,
Rsa1.0_03249.1_g00007.1, Rsa1.0_03313.1_g00001.1, Rsa1.0_03418.1_g00004.1, Rsa1.0_03508.1_g00001.1, Rsa1.0_03537.1_g00002.1, Rsa1.0_03634.1_g00011.1, Rsa1.0_03683.1_g00003.1, Rsa1.0_03698.1_g00001.1, Rsa1.0_03776.1_g00002.1, Rsa1.0_03863.1_g00001.1, Rsa1.0_03878.1_g00003.1, Rsa1.0_03911.1_g00003.1, Rsa1.0_03930.1_g00003.1, Rsa1.0_03940.1_g00003.1, Rsa1.0_03959.1_g00004.1, Rsa1.0_04063.1_g00002.1, Rsa1.0_04170.1_g00001.1, Rsa1.0_04260.1_g00001.1, Rsa1.0_04288.1_g00001.1, Rsa1.0_04636.1_g00002.1, Rsa1.0_04652.1_g00004.1, Rsa1.0_04672.1_g00003.1, Rsa1.0_04773.1_g00003.1, Rsa1.0_04845.1_g00001.1, Rsa1.0_04973.1_g00004.1,
Rsa1.0_05026.1_g00003.1, Rsa1.0_05081.1_g00001.1, Rsa1.0_05192.1_g00003.1, Rsa1.0_05428.1_g00003.1, Rsa1.0_05695.1_g00002.1, Rsa1.0_05778.1_g00002.1, Rsa1.0_05918.1_g00002.1, Rsa1.0_05984.1_g00001.1, Rsa1.0_06361.1_g00002.1, Rsa1.0_06691.1_g00001.1, Rsa1.0_06825.1_g00002.1, Rsa1.0_22695.1_g00001.1

Targets with a motif in a conserved element (670):
Rsa1.0_02020.1_g00005.1, Rsa1.0_00301.1_g00002.1, Rsa1.0_01273.1_g00007.1, Rsa1.0_02071.1_g00006.1, Rsa1.0_00087.1_g00063.1, Rsa1.0_02263.1_g00002.1, Rsa1.0_00150.1_g00002.1, Rsa1.0_00163.1_g00010.1, Rsa1.0_01788.1_g00008.1, Rsa1.0_00178.1_g00003.1, Rsa1.0_04411.1_g00006.1, Rsa1.0_00019.1_g00025.1, Rsa1.0_01909.1_g00004.1, Rsa1.0_00170.1_g00008.1, Rsa1.0_00161.1_g00008.1, Rsa1.0_01408.1_g00007.1, Rsa1.0_01676.1_g00001.1, Rsa1.0_00083.1_g00025.1, Rsa1.0_00271.1_g00003.1, Rsa1.0_00682.1_g00003.1, Rsa1.0_03272.1_g00004.1, Rsa1.0_00326.1_g00012.1, Rsa1.0_00678.1_g00020.1, Rsa1.0_05305.1_g00004.1, Rsa1.0_00519.1_g00011.1,
Rsa1.0_00892.1_g00007.1, Rsa1.0_01898.1_g00002.1, Rsa1.0_02608.1_g00006.1, Rsa1.0_00116.1_g00052.1, Rsa1.0_00168.1_g00018.1, Rsa1.0_02676.1_g00004.1, Rsa1.0_00264.1_g00007.1, Rsa1.0_05687.1_g00002.1, Rsa1.0_00146.1_g00006.1, Rsa1.0_00486.1_g00004.1, Rsa1.0_00236.1_g00013.1, Rsa1.0_00532.1_g00008.1, Rsa1.0_04886.1_g00002.1, Rsa1.0_00248.1_g00013.1, Rsa1.0_05217.1_g00002.1, Rsa1.0_00340.1_g00031.1, Rsa1.0_00305.1_g00008.1, Rsa1.0_03364.1_g00001.1, Rsa1.0_02738.1_g00001.1, Rsa1.0_00067.1_g00013.1, Rsa1.0_00373.1_g00008.1, Rsa1.0_00018.1_g00062.1, Rsa1.0_01792.1_g00005.1, Rsa1.0_00202.1_g00020.1, Rsa1.0_00531.1_g00003.1,
Rsa1.0_00191.1_g00029.1, Rsa1.0_02348.1_g00002.1, Rsa1.0_00123.1_g00008.1, Rsa1.0_00655.1_g00015.1, Rsa1.0_02719.1_g00004.1, Rsa1.0_03974.1_g00001.1, Rsa1.0_00931.1_g00005.1, Rsa1.0_00329.1_g00040.1, Rsa1.0_00034.1_g00033.1, Rsa1.0_00041.1_g00020.1, Rsa1.0_00472.1_g00016.1, Rsa1.0_00006.1_g00053.1, Rsa1.0_00056.1_g00062.1, Rsa1.0_00042.1_g00026.1, Rsa1.0_00382.1_g00015.1, Rsa1.0_01221.1_g00010.1, Rsa1.0_01978.1_g00009.1, Rsa1.0_01934.1_g00007.1, Rsa1.0_00748.1_g00006.1, Rsa1.0_00090.1_g00012.1, Rsa1.0_00270.1_g00012.1, Rsa1.0_00056.1_g00027.1, Rsa1.0_03818.1_g00005.1, Rsa1.0_01985.1_g00005.1, Rsa1.0_00556.1_g00042.1,
Rsa1.0_00897.1_g00002.1, Rsa1.0_00222.1_g00026.1, Rsa1.0_02346.1_g00007.1, Rsa1.0_00835.1_g00012.1, Rsa1.0_02607.1_g00005.1, Rsa1.0_02087.1_g00004.1, Rsa1.0_04552.1_g00004.1, Rsa1.0_03843.1_g00002.1, Rsa1.0_00237.1_g00012.1, Rsa1.0_02356.1_g00006.1, Rsa1.0_00166.1_g00010.1, Rsa1.0_00182.1_g00018.1, Rsa1.0_00950.1_g00005.1, Rsa1.0_00497.1_g00013.1, Rsa1.0_05026.1_g00001.1, Rsa1.0_02652.1_g00003.1, Rsa1.0_03133.1_g00004.1, Rsa1.0_01078.1_g00006.1, Rsa1.0_00056.1_g00046.1, Rsa1.0_00093.1_g00008.1, Rsa1.0_00245.1_g00007.1, Rsa1.0_00689.1_g00001.1, Rsa1.0_01151.1_g00003.1, Rsa1.0_04056.1_g00002.1, Rsa1.0_03406.1_g00002.1,
Rsa1.0_01015.1_g00003.1, Rsa1.0_00123.1_g00031.1, Rsa1.0_01175.1_g00007.1, Rsa1.0_01302.1_g00008.1, Rsa1.0_01105.1_g00003.1, Rsa1.0_01436.1_g00001.1, Rsa1.0_00878.1_g00004.1, Rsa1.0_02800.1_g00003.1, Rsa1.0_00224.1_g00012.1, Rsa1.0_00157.1_g00020.1, Rsa1.0_02676.1_g00003.1, Rsa1.0_00121.1_g00037.1, Rsa1.0_01402.1_g00001.1, Rsa1.0_00359.1_g00012.1, Rsa1.0_04664.1_g00002.1, Rsa1.0_02375.1_g00002.1, Rsa1.0_00163.1_g00020.1, Rsa1.0_00005.1_g00008.1, Rsa1.0_01507.1_g00008.1, Rsa1.0_00646.1_g00010.1, Rsa1.0_00803.1_g00005.1, Rsa1.0_02785.1_g00001.1, Rsa1.0_00005.1_g00007.1, Rsa1.0_00636.1_g00011.1, Rsa1.0_05282.1_g00002.1,
Rsa1.0_04896.1_g00002.1, Rsa1.0_02467.1_g00007.1, Rsa1.0_01877.1_g00004.1, Rsa1.0_00065.1_g00069.1, Rsa1.0_02817.1_g00005.1, Rsa1.0_00250.1_g00017.1, Rsa1.0_00010.1_g00028.1, Rsa1.0_01388.1_g00003.1, Rsa1.0_00434.1_g00014.1, Rsa1.0_00327.1_g00019.1, Rsa1.0_15820.1_g00002.1, Rsa1.0_00086.1_g00020.1, Rsa1.0_01737.1_g00005.1, Rsa1.0_01656.1_g00009.1, Rsa1.0_03111.1_g00005.1, Rsa1.0_00034.1_g00032.1, Rsa1.0_00013.1_g00031.1, Rsa1.0_00243.1_g00021.1, Rsa1.0_03028.1_g00006.1, Rsa1.0_01883.1_g00009.1, Rsa1.0_00835.1_g00018.1, Rsa1.0_01474.1_g00004.1, Rsa1.0_01081.1_g00020.1, Rsa1.0_02434.1_g00003.1, Rsa1.0_00081.1_g00026.1,
Rsa1.0_00728.1_g00010.1, Rsa1.0_00034.1_g00025.1, Rsa1.0_01402.1_g00008.1, Rsa1.0_04123.1_g00001.1, Rsa1.0_05076.1_g00007.1, Rsa1.0_00639.1_g00012.1, Rsa1.0_00076.1_g00006.1, Rsa1.0_00107.1_g00067.1, Rsa1.0_03863.1_g00003.1, Rsa1.0_01410.1_g00002.1, Rsa1.0_02969.1_g00003.1, Rsa1.0_00897.1_g00004.1, Rsa1.0_02588.1_g00006.1, Rsa1.0_00024.1_g00028.1, Rsa1.0_00019.1_g00033.1, Rsa1.0_00288.1_g00006.1, Rsa1.0_05572.1_g00002.1, Rsa1.0_03125.1_g00005.1, Rsa1.0_01616.1_g00005.1, Rsa1.0_00833.1_g00005.1, Rsa1.0_01145.1_g00003.1, Rsa1.0_00178.1_g00002.1, Rsa1.0_01783.1_g00003.1, Rsa1.0_01124.1_g00009.1, Rsa1.0_00276.1_g00011.1,
Rsa1.0_00131.1_g00009.1, Rsa1.0_00945.1_g00005.1, Rsa1.0_01023.1_g00001.1, Rsa1.0_02388.1_g00006.1, Rsa1.0_05046.1_g00003.1, Rsa1.0_00294.1_g00022.1, Rsa1.0_00959.1_g00008.1, Rsa1.0_04374.1_g00003.1, Rsa1.0_03267.1_g00004.1, Rsa1.0_00063.1_g00005.1, Rsa1.0_00033.1_g00022.1, Rsa1.0_00023.1_g00014.1, Rsa1.0_00056.1_g00028.1, Rsa1.0_00517.1_g00017.1, Rsa1.0_00324.1_g00008.1, Rsa1.0_01424.1_g00004.1, Rsa1.0_00354.1_g00020.1, Rsa1.0_02190.1_g00005.1, Rsa1.0_04683.1_g00002.1, Rsa1.0_00964.1_g00007.1, Rsa1.0_01913.1_g00002.1, Rsa1.0_00053.1_g00016.1, Rsa1.0_02007.1_g00004.1, Rsa1.0_00110.1_g00018.1, Rsa1.0_01296.1_g00007.1,
Rsa1.0_03183.1_g00003.1, Rsa1.0_02409.1_g00001.1, Rsa1.0_02657.1_g00004.1, Rsa1.0_02676.1_g00002.1, Rsa1.0_00168.1_g00001.1, Rsa1.0_01590.1_g00003.1, Rsa1.0_03849.1_g00006.1, Rsa1.0_00008.1_g00014.1, Rsa1.0_00992.1_g00010.1, Rsa1.0_01387.1_g00011.1, Rsa1.0_01360.1_g00001.1, Rsa1.0_00861.1_g00002.1, Rsa1.0_00050.1_g00021.1, Rsa1.0_00657.1_g00002.1, Rsa1.0_01441.1_g00003.1, Rsa1.0_00182.1_g00009.1, Rsa1.0_04574.1_g00001.1, Rsa1.0_01925.1_g00001.1, Rsa1.0_00417.1_g00017.1, Rsa1.0_01148.1_g00009.1, Rsa1.0_00931.1_g00010.1, Rsa1.0_00248.1_g00025.1, Rsa1.0_04593.1_g00002.1, Rsa1.0_03169.1_g00005.1, Rsa1.0_00917.1_g00004.1,
Rsa1.0_02510.1_g00006.1, Rsa1.0_00034.1_g00038.1, Rsa1.0_00712.1_g00010.1, Rsa1.0_05547.1_g00001.1, Rsa1.0_00694.1_g00003.1, Rsa1.0_05766.1_g00001.1, Rsa1.0_00939.1_g00009.1, Rsa1.0_01388.1_g00004.1, Rsa1.0_02616.1_g00003.1, Rsa1.0_01185.1_g00020.1, Rsa1.0_05217.1_g00003.1, Rsa1.0_00060.1_g00053.1, Rsa1.0_01020.1_g00009.1, Rsa1.0_02625.1_g00010.1, Rsa1.0_00002.1_g00003.1, Rsa1.0_02114.1_g00001.1, Rsa1.0_00279.1_g00022.1, Rsa1.0_03623.1_g00005.1, Rsa1.0_01919.1_g00001.1, Rsa1.0_00666.1_g00008.1, Rsa1.0_02517.1_g00001.1, Rsa1.0_01947.1_g00004.1, Rsa1.0_00358.1_g00003.1, Rsa1.0_00886.1_g00009.1, Rsa1.0_02568.1_g00002.1,
Rsa1.0_01513.1_g00001.1, Rsa1.0_02099.1_g00006.1, Rsa1.0_00593.1_g00018.1, Rsa1.0_04835.1_g00002.1, Rsa1.0_00249.1_g00006.1, Rsa1.0_00309.1_g00007.1, Rsa1.0_00406.1_g00012.1, Rsa1.0_03599.1_g00001.1, Rsa1.0_02319.1_g00008.1, Rsa1.0_00572.1_g00011.1, Rsa1.0_03155.1_g00001.1, Rsa1.0_01806.1_g00007.1, Rsa1.0_04134.1_g00001.1, Rsa1.0_01088.1_g00001.1, Rsa1.0_01774.1_g00001.1, Rsa1.0_01656.1_g00010.1, Rsa1.0_03054.1_g00005.1, Rsa1.0_00105.1_g00034.1, Rsa1.0_01905.1_g00007.1, Rsa1.0_02608.1_g00004.1, Rsa1.0_03991.1_g00003.1, Rsa1.0_00064.1_g00020.1, Rsa1.0_02295.1_g00008.1, Rsa1.0_02621.1_g00010.1, Rsa1.0_00358.1_g00018.1,
Rsa1.0_00409.1_g00013.1, Rsa1.0_00999.1_g00002.1, Rsa1.0_00920.1_g00015.1, Rsa1.0_02794.1_g00005.1, Rsa1.0_00327.1_g00013.1, Rsa1.0_02698.1_g00001.1, Rsa1.0_01409.1_g00010.1, Rsa1.0_03540.1_g00002.1, Rsa1.0_01577.1_g00005.1, Rsa1.0_01041.1_g00002.1, Rsa1.0_00033.1_g00059.1, Rsa1.0_00072.1_g00001.1, Rsa1.0_02349.1_g00006.1, Rsa1.0_00277.1_g00019.1, Rsa1.0_00065.1_g00029.1, Rsa1.0_00017.1_g00126.1, Rsa1.0_00387.1_g00025.1, Rsa1.0_00071.1_g00051.1, Rsa1.0_00245.1_g00009.1, Rsa1.0_03159.1_g00001.1, Rsa1.0_00725.1_g00006.1, Rsa1.0_03280.1_g00008.1, Rsa1.0_06286.1_g00003.1, Rsa1.0_01322.1_g00003.1, Rsa1.0_00751.1_g00006.1,
Rsa1.0_00556.1_g00016.1, Rsa1.0_00198.1_g00003.1, Rsa1.0_01613.1_g00013.1, Rsa1.0_02086.1_g00002.1, Rsa1.0_02037.1_g00001.1, Rsa1.0_01925.1_g00005.1, Rsa1.0_00894.1_g00018.1, Rsa1.0_00281.1_g00015.1, Rsa1.0_00033.1_g00046.1, Rsa1.0_04004.1_g00003.1, Rsa1.0_01337.1_g00006.1, Rsa1.0_02171.1_g00009.1, Rsa1.0_00080.1_g00020.1, Rsa1.0_00387.1_g00033.1, Rsa1.0_00658.1_g00003.1, Rsa1.0_00398.1_g00003.1, Rsa1.0_05282.1_g00003.1, Rsa1.0_00348.1_g00004.1, Rsa1.0_00197.1_g00006.1, Rsa1.0_00176.1_g00002.1, Rsa1.0_00877.1_g00008.1, Rsa1.0_00065.1_g00071.1, Rsa1.0_01519.1_g00011.1, Rsa1.0_00065.1_g00014.1, Rsa1.0_00097.1_g00022.1,
Rsa1.0_00200.1_g00025.1, Rsa1.0_04948.1_g00001.1, Rsa1.0_00670.1_g00001.1, Rsa1.0_00653.1_g00002.1, Rsa1.0_00066.1_g00022.1, Rsa1.0_01961.1_g00002.1, Rsa1.0_00030.1_g00022.1, Rsa1.0_00336.1_g00003.1, Rsa1.0_03718.1_g00002.1, Rsa1.0_02588.1_g00008.1, Rsa1.0_00912.1_g00005.1, Rsa1.0_01412.1_g00010.1, Rsa1.0_01549.1_g00007.1, Rsa1.0_00285.1_g00003.1, Rsa1.0_01071.1_g00007.1, Rsa1.0_00707.1_g00001.1, Rsa1.0_03831.1_g00001.1, Rsa1.0_06349.1_g00003.1, Rsa1.0_01285.1_g00015.1, Rsa1.0_00415.1_g00010.1, Rsa1.0_01513.1_g00010.1, Rsa1.0_01172.1_g00008.1, Rsa1.0_00699.1_g00002.1, Rsa1.0_05842.1_g00001.1, Rsa1.0_02288.1_g00009.1,
Rsa1.0_01971.1_g00007.1, Rsa1.0_00457.1_g00031.1, Rsa1.0_00628.1_g00006.1, Rsa1.0_01818.1_g00004.1, Rsa1.0_00079.1_g00055.1, Rsa1.0_00104.1_g00007.1, Rsa1.0_02960.1_g00002.1, Rsa1.0_00893.1_g00001.1, Rsa1.0_01246.1_g00003.1, Rsa1.0_00019.1_g00007.1, Rsa1.0_01850.1_g00001.1, Rsa1.0_00903.1_g00011.1, Rsa1.0_02254.1_g00003.1, Rsa1.0_00006.1_g00048.1, Rsa1.0_03898.1_g00008.1, Rsa1.0_00860.1_g00007.1, Rsa1.0_00741.1_g00016.1, Rsa1.0_02663.1_g00003.1, Rsa1.0_01148.1_g00004.1, Rsa1.0_00374.1_g00024.1, Rsa1.0_00451.1_g00008.1, Rsa1.0_01129.1_g00005.1, Rsa1.0_03276.1_g00004.1, Rsa1.0_04592.1_g00001.1, Rsa1.0_00342.1_g00002.1,
Rsa1.0_02556.1_g00002.1, Rsa1.0_02545.1_g00001.1, Rsa1.0_01969.1_g00003.1, Rsa1.0_01145.1_g00004.1, Rsa1.0_00549.1_g00011.1, Rsa1.0_01648.1_g00006.1, Rsa1.0_00146.1_g00012.1, Rsa1.0_01352.1_g00010.1, Rsa1.0_00107.1_g00017.1, Rsa1.0_06054.1_g00003.1, Rsa1.0_05046.1_g00002.1, Rsa1.0_06762.1_g00001.1, Rsa1.0_00027.1_g00041.1, Rsa1.0_05110.1_g00002.1, Rsa1.0_00589.1_g00015.1, Rsa1.0_00119.1_g00023.1, Rsa1.0_00124.1_g00030.1, Rsa1.0_00734.1_g00004.1, Rsa1.0_00204.1_g00019.1, Rsa1.0_00016.1_g00078.1, Rsa1.0_03073.1_g00002.1, Rsa1.0_00457.1_g00024.1, Rsa1.0_01855.1_g00003.1, Rsa1.0_00876.1_g00004.1, Rsa1.0_00273.1_g00002.1,
Rsa1.0_01110.1_g00007.1, Rsa1.0_00073.1_g00023.1, Rsa1.0_04443.1_g00004.1, Rsa1.0_01883.1_g00005.1, Rsa1.0_00038.1_g00022.1, Rsa1.0_00551.1_g00017.1, Rsa1.0_01166.1_g00007.1, Rsa1.0_00017.1_g00125.1, Rsa1.0_00206.1_g00013.1, Rsa1.0_02099.1_g00005.1, Rsa1.0_00253.1_g00025.1, Rsa1.0_00073.1_g00013.1, Rsa1.0_00863.1_g00005.1, Rsa1.0_00090.1_g00036.1, Rsa1.0_01719.1_g00012.1, Rsa1.0_01576.1_g00004.1, Rsa1.0_00017.1_g00151.1, Rsa1.0_01768.1_g00011.1, Rsa1.0_00027.1_g00002.1, Rsa1.0_00816.1_g00028.1, Rsa1.0_00977.1_g00012.1, Rsa1.0_02540.1_g00001.1, Rsa1.0_05184.1_g00002.1, Rsa1.0_02210.1_g00003.1, Rsa1.0_00395.1_g00019.1,
Rsa1.0_02192.1_g00010.1, Rsa1.0_00093.1_g00003.1, Rsa1.0_00015.1_g00049.1, Rsa1.0_01668.1_g00003.1, Rsa1.0_03736.1_g00004.1, Rsa1.0_01034.1_g00003.1, Rsa1.0_00577.1_g00026.1, Rsa1.0_00670.1_g00003.1, Rsa1.0_00044.1_g00041.1, Rsa1.0_01267.1_g00007.1, Rsa1.0_00577.1_g00017.1, Rsa1.0_00047.1_g00032.1, Rsa1.0_04593.1_g00004.1, Rsa1.0_02876.1_g00007.1, Rsa1.0_00448.1_g00013.1, Rsa1.0_01359.1_g00001.1, Rsa1.0_00302.1_g00003.1, Rsa1.0_03979.1_g00003.1, Rsa1.0_01996.1_g00008.1, Rsa1.0_00080.1_g00004.1, Rsa1.0_00875.1_g00010.1, Rsa1.0_01092.1_g00008.1, Rsa1.0_00018.1_g00060.1, Rsa1.0_00390.1_g00011.1, Rsa1.0_01883.1_g00006.1,
Rsa1.0_06491.1_g00001.1, Rsa1.0_04168.1_g00003.1, Rsa1.0_00284.1_g00020.1, Rsa1.0_00341.1_g00004.1, Rsa1.0_00011.1_g00005.1, Rsa1.0_00009.1_g00004.1, Rsa1.0_00161.1_g00009.1, Rsa1.0_01123.1_g00006.1, Rsa1.0_00601.1_g00005.1, Rsa1.0_01355.1_g00004.1, Rsa1.0_02722.1_g00006.1, Rsa1.0_00028.1_g00020.1, Rsa1.0_05545.1_g00001.1, Rsa1.0_00156.1_g00015.1, Rsa1.0_00964.1_g00023.1, Rsa1.0_05355.1_g00001.1, Rsa1.0_00384.1_g00017.1, Rsa1.0_00054.1_g00037.1, Rsa1.0_00347.1_g00011.1, Rsa1.0_00005.1_g00052.1, Rsa1.0_00144.1_g00006.1, Rsa1.0_00025.1_g00016.1, Rsa1.0_01536.1_g00007.1, Rsa1.0_00014.1_g00015.1, Rsa1.0_02029.1_g00006.1,
Rsa1.0_00665.1_g00007.1, Rsa1.0_00341.1_g00003.1, Rsa1.0_04238.1_g00005.1, Rsa1.0_00247.1_g00001.1, Rsa1.0_00008.1_g00027.1, Rsa1.0_00971.1_g00009.1, Rsa1.0_04112.1_g00004.1, Rsa1.0_01836.1_g00008.1, Rsa1.0_04638.1_g00001.1, Rsa1.0_00037.1_g00011.1, Rsa1.0_00619.1_g00007.1, Rsa1.0_00127.1_g00032.1, Rsa1.0_00083.1_g00014.1, Rsa1.0_03568.1_g00002.1, Rsa1.0_00362.1_g00025.1, Rsa1.0_00064.1_g00013.1, Rsa1.0_00505.1_g00002.1, Rsa1.0_00804.1_g00020.1, Rsa1.0_03865.1_g00002.1, Rsa1.0_04236.1_g00006.1, Rsa1.0_03406.1_g00005.1, Rsa1.0_05978.1_g00004.1, Rsa1.0_00032.1_g00017.1, Rsa1.0_00220.1_g00013.1, Rsa1.0_01094.1_g00001.1,
Rsa1.0_00685.1_g00004.1, Rsa1.0_00373.1_g00009.1, Rsa1.0_00394.1_g00012.1, Rsa1.0_00146.1_g00005.1, Rsa1.0_05505.1_g00003.1, Rsa1.0_01002.1_g00004.1, Rsa1.0_01113.1_g00005.1, Rsa1.0_00270.1_g00017.1, Rsa1.0_01414.1_g00007.1, Rsa1.0_01889.1_g00002.1, Rsa1.0_00064.1_g00030.1, Rsa1.0_06800.1_g00001.1, Rsa1.0_00108.1_g00074.1, Rsa1.0_01845.1_g00001.1, Rsa1.0_00022.1_g00042.1, Rsa1.0_00818.1_g00006.1, Rsa1.0_05410.1_g00004.1, Rsa1.0_00241.1_g00005.1, Rsa1.0_03777.1_g00002.1, Rsa1.0_02398.1_g00004.1, Rsa1.0_01489.1_g00004.1, Rsa1.0_01319.1_g00003.1, Rsa1.0_02123.1_g00004.1, Rsa1.0_00387.1_g00008.1, Rsa1.0_00341.1_g00053.1,
Rsa1.0_01303.1_g00009.1, Rsa1.0_00203.1_g00004.1, Rsa1.0_01948.1_g00005.1, Rsa1.0_00387.1_g00056.1, Rsa1.0_01220.1_g00005.1, Rsa1.0_04997.1_g00002.1, Rsa1.0_01572.1_g00001.1, Rsa1.0_04126.1_g00003.1, Rsa1.0_02601.1_g00006.1, Rsa1.0_03306.1_g00004.1, Rsa1.0_00002.1_g00106.1, Rsa1.0_00944.1_g00003.1, Rsa1.0_06021.1_g00003.1, Rsa1.0_01248.1_g00005.1, Rsa1.0_00630.1_g00004.1, Rsa1.0_01326.1_g00005.1, Rsa1.0_00889.1_g00005.1, Rsa1.0_00820.1_g00013.1, Rsa1.0_00173.1_g00025.1, Rsa1.0_03323.1_g00001.1, Rsa1.0_02350.1_g00002.1, Rsa1.0_00009.1_g00003.1, Rsa1.0_01099.1_g00006.1, Rsa1.0_00898.1_g00017.1, Rsa1.0_03992.1_g00002.1,
Rsa1.0_05353.1_g00001.1, Rsa1.0_00255.1_g00002.1, Rsa1.0_02274.1_g00002.1, Rsa1.0_00017.1_g00161.1, Rsa1.0_00202.1_g00001.1, Rsa1.0_00502.1_g00017.1, Rsa1.0_00467.1_g00004.1, Rsa1.0_00047.1_g00033.1, Rsa1.0_00215.1_g00013.1, Rsa1.0_00116.1_g00001.1, Rsa1.0_00845.1_g00010.1, Rsa1.0_00406.1_g00013.1, Rsa1.0_00835.1_g00011.1, Rsa1.0_00566.1_g00011.1, Rsa1.0_00387.1_g00011.1, Rsa1.0_05492.1_g00001.1, Rsa1.0_00119.1_g00010.1, Rsa1.0_00838.1_g00009.1, Rsa1.0_00079.1_g00007.1, Rsa1.0_00016.1_g00065.1, Rsa1.0_01029.1_g00026.1, Rsa1.0_02398.1_g00007.1, Rsa1.0_00203.1_g00013.1, Rsa1.0_01182.1_g00005.1, Rsa1.0_00460.1_g00013.1,
Rsa1.0_05076.1_g00006.1, Rsa1.0_00710.1_g00001.1, Rsa1.0_01647.1_g00004.1, Rsa1.0_02226.1_g00001.1, Rsa1.0_00237.1_g00009.1, Rsa1.0_00708.1_g00007.1, Rsa1.0_00327.1_g00020.1, Rsa1.0_03847.1_g00001.1, Rsa1.0_00057.1_g00024.1, Rsa1.0_03454.1_g00008.1, Rsa1.0_00003.1_g00007.1, Rsa1.0_04670.1_g00002.1, Rsa1.0_00056.1_g00004.1, Rsa1.0_00326.1_g00027.1, Rsa1.0_02946.1_g00004.1, Rsa1.0_01525.1_g00001.1, Rsa1.0_04287.1_g00001.1, Rsa1.0_00457.1_g00030.1, Rsa1.0_00145.1_g00015.1, Rsa1.0_00909.1_g00006.1, Rsa1.0_00099.1_g00014.1, Rsa1.0_01254.1_g00002.1, Rsa1.0_00594.1_g00004.1, Rsa1.0_00047.1_g00004.1, Rsa1.0_00627.1_g00009.1,
Rsa1.0_00248.1_g00005.1, Rsa1.0_00348.1_g00015.1, Rsa1.0_01328.1_g00006.1, Rsa1.0_00017.1_g00079.1, Rsa1.0_00791.1_g00010.1, Rsa1.0_00497.1_g00012.1, Rsa1.0_00402.1_g00017.1, Rsa1.0_03188.1_g00002.1, Rsa1.0_01679.1_g00007.1, Rsa1.0_00277.1_g00008.1, Rsa1.0_02463.1_g00002.1, Rsa1.0_03862.1_g00005.1, Rsa1.0_03433.1_g00002.1, Rsa1.0_02651.1_g00006.1, Rsa1.0_01300.1_g00009.1, Rsa1.0_00244.1_g00002.1, Rsa1.0_03658.1_g00004.1, Rsa1.0_00119.1_g00061.1, Rsa1.0_01717.1_g00007.1, Rsa1.0_00245.1_g00001.1, Rsa1.0_02396.1_g00002.1, Rsa1.0_00012.1_g00014.1, Rsa1.0_00271.1_g00011.1, Rsa1.0_00042.1_g00025.1, Rsa1.0_02398.1_g00008.1,
Rsa1.0_00089.1_g00056.1, Rsa1.0_02634.1_g00004.1, Rsa1.0_00244.1_g00004.1, Rsa1.0_01166.1_g00010.1, Rsa1.0_00896.1_g00013.1, Rsa1.0_00405.1_g00006.1, Rsa1.0_00300.1_g00003.1, Rsa1.0_04760.1_g00004.1, Rsa1.0_00497.1_g00014.1, Rsa1.0_01285.1_g00011.1, Rsa1.0_02842.1_g00001.1, Rsa1.0_00081.1_g00030.1, Rsa1.0_00945.1_g00003.1, Rsa1.0_02846.1_g00004.1, Rsa1.0_06189.1_g00002.1, Rsa1.0_00119.1_g00050.1, Rsa1.0_01883.1_g00008.1, Rsa1.0_05003.1_g00001.1, Rsa1.0_00123.1_g00009.1, Rsa1.0_05090.1_g00002.1, Rsa1.0_03338.1_g00003.1, Rsa1.0_00010.1_g00029.1, Rsa1.0_00195.1_g00004.1, Rsa1.0_02021.1_g00006.1, Rsa1.0_00263.1_g00004.1,
Rsa1.0_00218.1_g00040.1, Rsa1.0_02179.1_g00003.1, Rsa1.0_01482.1_g00003.1, Rsa1.0_00701.1_g00008.1, Rsa1.0_00192.1_g00032.1, Rsa1.0_00493.1_g00007.1, Rsa1.0_02798.1_g00001.1, Rsa1.0_00096.1_g00026.1, Rsa1.0_01682.1_g00001.1, Rsa1.0_00579.1_g00001.1, Rsa1.0_00545.1_g00012.1, Rsa1.0_00412.1_g00001.1, Rsa1.0_00362.1_g00013.1, Rsa1.0_00127.1_g00026.1, Rsa1.0_01286.1_g00004.1, Rsa1.0_02588.1_g00005.1, Rsa1.0_00362.1_g00026.1, Rsa1.0_00302.1_g00017.1, Rsa1.0_01050.1_g00004.1, Rsa1.0_01042.1_g00007.1
